Bacterial secretion system - Veillonella orientalis
KEGG pathway vor03070
Organism: Veillonella orientalis (Prokaryotes > Bacteria > other Bacillota > Veillonella)
Derived from the reference map by orthology, which does not show that the pathway is active here.
Class: Environmental Information Processing > Membrane transport

[Genes]
  VEIS_12970: hypothetical protein [K12340]
  VEIS_12250: hypothetical protein [K03072]
  secF (VEIS_12240): (GenBank) protein-export membrane protein SecF [K03074]
  VEIS_14920: hypothetical protein [K03073]
  VEIS_07570: hypothetical protein [K03075]
  secY (VEIS_14550): (GenBank) protein translocase subunit SecY [K03076]
  VEIS_12270: hypothetical protein [K03210]
  VEIS_18810: membrane protein [K03217]
  VEIS_05490: protein translocase subunit SecA [K03070; EC 7.4.2.8]
  VEIS_11140: signal recognition particle-docking protein FtsY [K03110]
  ffh (VEIS_12480): (GenBank) signal recognition particle protein [K03106; EC 3.6.5.4]
  tatA (VEIS_14250): (GenBank) Sec-independent protein translocase protein TatA [K03116]
  tatC (VEIS_10130): (GenBank) Sec-independent protein translocase protein TatC [K03118]
